Organism: Pseudidiomarina gelatinasegens. Proteins placed by automatic annotation (unreviewed entries).

Sub-pathway: dimethylallyl diphosphate from (2E)-4-hydroxy-3-methylbutenyl diphosphate
Step 1 of 1: 4-hydroxy-3-methylbut-2-enyl diphosphate reductase (EC 1.17.7.4). Genes: ispH (EGC76_01395, A0A443Z7M2)
  isopentenyl diphosphate + 2 oxidized [2Fe-2S]-[ferredoxin] + H2O = (2E)-4-hydroxy-3-methylbut-2-enyl diphosphate + 2 reduced [2Fe-2S]-[ferredoxin] + 2 H(+) [RHEA:24488]
  dimethylallyl diphosphate + 2 oxidized [2Fe-2S]-[ferredoxin] + H2O = (2E)-4-hydroxy-3-methylbut-2-enyl diphosphate + 2 reduced [2Fe-2S]-[ferredoxin] + 2 H(+) [RHEA:24825]

Pathway: dimethylallyl diphosphate biosynthesis (isoprenoid biosynthesis) in Pseudidiomarina gelatinasegens.
